NAD biosynthesis in Schaalia meyeri W712

Genome GCF_001262055.1 (Actinomycetota); 4 of 9 orthologous groups present.

- PncB, Nicotinate phosphoribosyltransferase (COG1488; EC 6.3.4.21): ADJ76_RS01560 (WP_050694496.1, 447 aa)
  5-phospho-alpha-D-ribose 1-diphosphate + nicotinate + ATP + H2O = nicotinate beta-D-ribonucleotide + ADP + phosphate + diphosphate
- NadD, Nicotinate mononucleotide adenylyltransferase (COG1057; EC 2.7.7.18): ADJ76_RS02315 (WP_232618798.1, 187 aa)
  nicotinate beta-D-ribonucleotide + ATP + H(+) = deamido-NAD(+) + diphosphate
- NadE, NAD+ synthase (COG0171; EC 6.3.1.5): ADJ76_RS00770 (WP_050694357.1, 693 aa)
  deamido-NAD(+) + NH4(+) + ATP = AMP + diphosphate + NAD(+) + H(+)
- PncC, Nicotinamide mononucleotide deamidase (COG1546; EC 3.5.1.42): ADJ76_RS01960 (WP_082175823.1, 164 aa)
  beta-nicotinamide D-ribonucleotide + H2O = nicotinate beta-D-ribonucleotide + NH4(+)
Not found in this genome: NadB (COG0029), NadA (COG0379), NadC (COG0157), NadR (COG1056), NadR3 (COG3172)
